tenm3
Organism: Danio rerio
Protein name: Teneurin-3

Receptors in cell-cell communication lists:
- adgrl1a: listed by ConnectomeDB2025; inferred from the human pair; PMID 30477585